hydroxyjasmonate sulfate biosynthesis

Organism: Zea mays Ky21
Source: MaizeGDB_E2P2_Ky21 E2P2 pathway table (computationally predicted pathway/genome database)

Identifier: PWY-6235
Synonyms: OHJA sulfate biosynthesis; hydroxyjasmonic acid sulfate biosynthesis
Pathway class: Jasmonate Biosynthesis
Linked pathways: a jasmonate -> jasmonic acid biosynthesis; (-)-jasmonate -> jasmonic acid biosynthesis
Evidence in the reference record: experimental
References: PMID 12637544

Summary (from the reference record of this pathway):
Jasmonates are an important class of compounds, related to jasmonic acid, found in many, if not all, plant species. These compounds may participate in a number of biological processes including resistance to herbivores and some pathogens, senescence, reproductive development, and protection against ozone (reviewed in [PMID 19025383, 16807821, 17513307]). Many different jasmonate precursors and jasmonate derivatives, including trans-12-hydroxyjasmonate (12-OHJA) and a 12-hydroxyjasmonate sulfate (12-OHJA sulfate) have been identified throughout the plant kingdom [PMID 17995915]. No biological activity has been attributed to the sulfated 12-OHJA derivative. Unlike the active compound, methyl JA, a 12-hydroxyjasmonate sulfate does not inhibit germination or root elongation in tomato seedlings [PMID 17995915]. Moreover, this is not likely to be a hydrolyzable storage form of hydroxyjasmonate because the Arabidopsis genome is not predicted to encode sulfatases [PMID 12637544]. The biological relevance of 12-OHJA is more ambiguous. trans-12-hydroxyjasmonate behaves the same as a 12-hydroxyjasmonate sulfate in root growth and germination assays in tomato, suggesting that it is also biologically inactive in that species [PMID 17995915]. However, 12-OHJA can induce tuber formation in potatoes. 12-OHJA also prompts distinct sets of transcriptional changes when compared to other jasmonates in tomato [PMID 17995915]. Neither of these compounds has been functionally characterized in Arabidopsis thaliana. Two enzymes are required for this biological pathway. To date, no hydroxylase capable of catalyzing the formation of trans-12-hydroxyjasmonate or an 11-hydroxyjasmonate have been identified. But, in vitro analyses have led to the indentification of an enzyme, sulfotransferase, capable of acting on both these substrates [PMID 12637544]. As seen with other aspects of the JA biosynthetic pathway, there may be multiple levels of regulation controlling the synthesis of these compounds. For example, transcript levels of the ST2A enzyme are up-regulated by its substrate, trans-12-hydroxyjasmonate indicating a possible feed-forward loop to tightly regulate the level of free 12-OHJA in Arabidopsis thaliana [PMID 12637544].

Steps:
1. a jasmonate + dioxygen + NADPH + H+ => tuberonic acid + NADP+ + H2O (EC 1.14.13.dl; RXN-10450)
   no enzyme is linked to this step in the database
2. tuberonic acid + 3'-phosphoadenylyl-sulfate => adenosine 3',5'-bisphosphate + a 12-hydroxyjasmonate sulfate + H+ (EC 2.8.2; RXN-10451)
   enzyme: enzyme, encoded by Zm00031ab126860, Zm00031ab194650

Genes (2): Zm00031ab126860, Zm00031ab194650
